Clusters of the STRING functional association network
Organism: Methanothrix soehngenii GP6
Each line gives the genes, then the name.

MCON_RS07670, MCON_RS07675, MCON_RS07680, MCON_RS07685, MCON_RS07690, MCON_RS07695 -> Mixed, incl. 4Fe-4S binding domain, and RDD family
MCON_RS00900, MCON_RS07345, MCON_RS07355, MCON_RS07360, MCON_RS07370 -> Mixed, incl. Response to starvation, and PAC2 family
MCON_RS00080, MCON_RS00085, MCON_RS00090, grxA, MCON_RS00100, MCON_RS00110, MCON_RS00120, MCON_RS00125, MCON_RS00130, MCON_RS00135, MCON_RS00140 -> Mostly uncharacterized, incl. Glutaredoxin, and TRASH domain
MCON_RS00110, MCON_RS00120, MCON_RS00125, MCON_RS00130, MCON_RS00135, MCON_RS00140 -> Mixed, incl. Cupin domain, and RuvA domain 2-like
MCON_RS00080, MCON_RS00085, MCON_RS00090, grxA, MCON_RS00100 -> Mixed, incl. Glutaredoxin, and TRASH domain
MCON_RS00275, MCON_RS00280, MCON_RS14995, MCON_RS00630, MCON_RS00635, MCON_RS01350, MCON_RS06585, MCON_RS06595, MCON_RS06605, top6a, top6b, MCON_RS06620, MCON_RS06640, MCON_RS11200, MCON_RS11205, MCON_RS11210, MCON_RS11215 -> Mixed, incl. DNA unwinding involved in DNA replication, and Modulation by Mtb of host immune system
MCON_RS00275, MCON_RS00280, MCON_RS14995, MCON_RS00630, MCON_RS00635, MCON_RS01350, MCON_RS11200, MCON_RS11205, MCON_RS11210, MCON_RS11215 -> Mixed, incl. Mut7-C RNAse domain, and Modulation by Mtb of host immune system
MCON_RS14995, MCON_RS00630, MCON_RS00635, MCON_RS01350, MCON_RS11210 -> Mut7-C RNAse domain, and Modulation by Mtb of host immune system
MCON_RS06605, top6a, top6b, MCON_RS06620, MCON_RS06640 -> DNA unwinding involved in DNA replication, and Secondary metabolic process
MCON_RS00160, MCON_RS00165, MCON_0036, rbrA, MCON_RS00985, MCON_RS00990, MCON_RS00995, MCON_RS16470, MCON_RS01035, MCON_RS01040, cutA, MCON_RS01060, MCON_RS01065, proC, MCON_RS02030, MCON_RS02035, MCON_RS02045, MCON_RS02145, MCON_RS02585, MCON_RS04875, MCON_RS04880, MCON_RS05065, MCON_RS06390, MCON_RS07000, rbrB, MCON_RS07010, MCON_RS08295, MCON_RS08305, MCON_RS08310, MCON_RS08315, MCON_RS08320, MCON_RS08325, MCON_RS09560, MCON_RS09565, rd, ftnA, MCON_RS12295, MCON_RS12300, MCON_RS12310, MCON_RS12450, MCON_RS13130, MCON_3191, MCON_RS13510, aqpM, MCON_RS13520, MCON_RS13525, MCON_RS13945 -> Mostly uncharacterized, incl. Cellular detoxification, and Cellular homeostasis
MCON_RS00160, MCON_RS00165, MCON_0036, rbrA, MCON_RS02145, MCON_RS02585, MCON_RS04875, MCON_RS04880, MCON_RS05065, MCON_RS06390, MCON_RS07000, rbrB, MCON_RS07010, MCON_RS08295, MCON_RS08305, MCON_RS08310, MCON_RS08315, MCON_RS08320, MCON_RS08325, MCON_RS09560, MCON_RS09565, rd, ftnA, MCON_RS12295, MCON_RS12300, MCON_RS12310, MCON_RS12450, MCON_RS13130, MCON_3191, MCON_RS13510, aqpM, MCON_RS13520, MCON_RS13525, MCON_RS13945 -> Mixed, incl. Ferritin-like, and AhpD-like
MCON_RS00160, MCON_RS00165, MCON_0036, rbrA, MCON_RS02145, MCON_RS02585, MCON_RS04875, MCON_RS04880, MCON_RS05065, MCON_RS06390, MCON_RS07000, rbrB, MCON_RS07010, MCON_RS09560, MCON_RS09565, rd, ftnA, MCON_RS12295, MCON_RS12300, MCON_RS12310, MCON_RS12450, MCON_3191, MCON_RS13510, aqpM, MCON_RS13520, MCON_RS13525, MCON_RS13945 -> Mixed, incl. Ferritin-like, and AhpD-like
MCON_RS00160, MCON_RS00165, MCON_0036, rbrA, MCON_RS02145, MCON_RS02585, MCON_RS04875, MCON_RS04880, MCON_RS05065, MCON_RS06390, MCON_RS07000, rbrB, MCON_RS07010, MCON_RS09560, MCON_RS09565, rd, ftnA, MCON_RS12295, MCON_RS12300, MCON_RS12310, MCON_RS12450, MCON_RS13945 -> Mixed, incl. Ferritin-like, and AhpD-like
MCON_RS00160, MCON_RS00165, MCON_0036, rbrA, MCON_RS02145, MCON_RS02585, MCON_RS04875, MCON_RS04880, MCON_RS05065, MCON_RS06390, MCON_RS07000, rbrB, MCON_RS07010, rd, ftnA, MCON_RS12450, MCON_RS13945 -> Mixed, incl. Ferritin-like, and Rubredoxin, iron-binding site
MCON_RS00160, MCON_RS00165, MCON_0036, rbrA, MCON_RS02145, MCON_RS02585, MCON_RS05065, MCON_RS06390, rd, ftnA, MCON_RS12450, MCON_RS13945 -> Mixed, incl. Ferritin-like, and Rubredoxin, iron-binding site
MCON_RS00160, MCON_RS00165, MCON_0036, MCON_RS02585, MCON_RS05065, MCON_RS06390, MCON_RS13945 -> Mixed, incl. Pyridine nucleotide-disulphide oxidoreductase, and Sulfite exporter TauE/SafE
rbrA, MCON_RS02145, rd, ftnA, MCON_RS12450 -> Ferritin-like, and Rubredoxin, iron-binding site
MCON_RS09560, MCON_RS09565, MCON_RS12295, MCON_RS12300, MCON_RS12310 -> Alkylhydroperoxidase AhpD core, and Staphylococcal nuclease homologue
MCON_3191, MCON_RS13510, aqpM, MCON_RS13520, MCON_RS13525 -> Mixed, incl. Aquaporin-like, and Helix-turn-helix domain
MCON_RS08295, MCON_RS08305, MCON_RS08310, MCON_RS08315, MCON_RS08320, MCON_RS08325 -> Mixed, incl. MTH865-like family, and Sporulation protein YtfJ
MCON_RS02375, rpoD, MCON_RS02795, MCON_RS04820, MCON_RS05235, rpoH, rpoB2, rpoB1, rpoA1, rpoA2, nusA, MCON_RS05945, rpoM, tfe, tfb, MCON_RS07970, tbpB, MCON_RS10515, rpoK, rpoN, rpoF, rpoL, rpoP, rpoE, MCON_RS16360, MCON_RS14205, tbpA -> Transcription, DNA-templated, and Homeodomain-like domain
MCON_RS01035, MCON_RS01040, cutA, MCON_RS01060, MCON_RS01065, proC -> Mixed, incl. Proline metabolic process, and Serine aminopeptidase, S33
MCON_RS02375, rpoD, rpoH, rpoB2, rpoB1, rpoA1, rpoA2, nusA, rpoM, tfe, tfb, tbpB, rpoK, rpoN, rpoF, rpoL, rpoP, rpoE, MCON_RS16360, tbpA -> Transcription, DNA-templated
MCON_RS01175, MCON_RS01180, MCON_RS01190, MCON_RS07135, MCON_RS16095, MCON_RS16100, MCON_RS07150, MCON_RS08995 -> Mixed, incl. 4Fe-4S binding domain, and Hydantoinase/oxoprolinase
rpoD, rpoH, rpoB2, rpoB1, rpoA1, rpoA2, nusA, rpoK, rpoN, rpoF, rpoL, rpoP, rpoE -> RNA polymerase
arsA, MCON_RS10455, MCON_RS10460, MCON_RS10470, MCON_RS10475, arsC, MCON_RS12830, MCON_RS12835, MCON_RS12855, MCON_RS12860, arsB, dsrE, dsrF, dsrH, MCON_RS12890, MCON_RS12895 -> Mixed, incl. DsrEFH-like, and Anion transmembrane transport
arsC, MCON_RS12830, MCON_RS12835, MCON_RS12855, MCON_RS12860, arsB, dsrE, dsrF, dsrH, MCON_RS12890, MCON_RS12895 -> Mixed, incl. DsrEFH-like, and NatA complex
dsrE, dsrF, dsrH, MCON_RS12890, MCON_RS12895 -> DsrEFH-like, and NatA complex
rpoD, rpoH, rpoK, rpoN, rpoL, rpoP, rpoE -> RNA polymerase
arsA, MCON_RS10455, MCON_RS10460, MCON_RS10470, MCON_RS10475 -> Mixed, incl. Cold shock, CspA, and Arsenite transport
MCON_RS01530, MCON_RS01535, MCON_RS01540, MCON_RS01545, MCON_RS01550, MCON_RS02050, MCON_RS02055, MCON_RS02060, MCON_RS02065, MCON_RS02070, MCON_RS02815, MCON_RS02835, MCON_RS02850, MCON_RS02855, MCON_RS02860, MCON_RS02890, MCON_RS02895, MCON_RS02900, MCON_RS02910, MCON_RS02915, MCON_0675, MCON_RS02920, MCON_RS03190, MCON_RS03195, MCON_RS03200, MCON_RS03205, MCON_RS03210, MCON_RS03215, MCON_RS03225, MCON_RS15080, MCON_RS15085, MCON_RS04070, MCON_RS04075, MCON_RS04080, MCON_RS04085, MCON_RS04090, MCON_RS04095, MCON_RS04100, tsaA, fwdE, MCON_RS15090, MCON_RS04125, MCON_RS05550, MCON_RS09090, MCON_RS09095, MCON_RS09100, MCON_RS09105, MCON_RS09200, MCON_RS09205, MCON_RS09240, MCON_RS09245, MCON_RS09420, MCON_RS09430, MCON_RS09435, MCON_RS09440, MCON_RS09505, MCON_RS10425, MCON_RS10430, MCON_RS10435 -> Mixed, incl. Periplasmic binding protein, and ABC transporter, permease protein, BtuC-like
MCON_RS01530, MCON_RS01535, MCON_RS01540, MCON_RS01545, MCON_RS01550, MCON_RS02050, MCON_RS02055, MCON_RS02060, MCON_RS02065, MCON_RS02070, MCON_RS02815, MCON_RS02835, MCON_RS02850, MCON_RS02855, MCON_RS02860, MCON_RS02890, MCON_RS02895, MCON_RS02900, MCON_RS02910, MCON_RS02915, MCON_0675, MCON_RS02920, MCON_RS03190, MCON_RS03195, MCON_RS03200, MCON_RS03205, MCON_RS03210, MCON_RS03215, MCON_RS03225, MCON_RS15080, MCON_RS15085, MCON_RS04070, MCON_RS04075, MCON_RS04080, MCON_RS04085, MCON_RS04090, MCON_RS04095, MCON_RS04100, tsaA, fwdE, MCON_RS15090, MCON_RS04125, MCON_RS05550, MCON_RS09090, MCON_RS09095, MCON_RS09100, MCON_RS09105, MCON_RS09240, MCON_RS09245, MCON_RS09420, MCON_RS09505 -> Mixed, incl. Periplasmic binding protein, and ABC transporter, permease protein, BtuC-like
MCON_RS01530, MCON_RS01535, MCON_RS01540, MCON_RS01545, MCON_RS01550, MCON_RS02050, MCON_RS02055, MCON_RS02060, MCON_RS02065, MCON_RS02070, MCON_RS02815, MCON_RS02835, MCON_RS02850, MCON_RS02855, MCON_RS02860, MCON_RS02890, MCON_RS02895, MCON_RS02900, MCON_RS02910, MCON_RS02915, MCON_0675, MCON_RS02920, MCON_RS03190, MCON_RS03195, MCON_RS03200, MCON_RS03205, MCON_RS03210, MCON_RS03215, MCON_RS03225, MCON_RS04085, MCON_RS04090, MCON_RS04095, MCON_RS09240, MCON_RS09245, MCON_RS09420, MCON_RS09505 -> Periplasmic binding protein, and ABC transporter, permease protein, BtuC-like
MCON_RS01530, MCON_RS01535, MCON_RS01540, MCON_RS01545, MCON_RS01550, MCON_RS02050, MCON_RS02055, MCON_RS02060, MCON_RS02065, MCON_RS02070, MCON_RS02815, MCON_RS02835, MCON_RS02850, MCON_RS02855, MCON_RS02860, MCON_RS02920, MCON_RS03190, MCON_RS03195, MCON_RS03200, MCON_RS03205, MCON_RS03210, MCON_RS03215, MCON_RS03225, MCON_RS04085, MCON_RS04090, MCON_RS04095, MCON_RS09240, MCON_RS09245, MCON_RS09420, MCON_RS09505 -> Periplasmic binding protein, and ABC transporter, permease protein, BtuC-like
MCON_RS01530, MCON_RS01535, MCON_RS01540, MCON_RS01545, MCON_RS01550, MCON_RS02050, MCON_RS02055, MCON_RS02060, MCON_RS02065, MCON_RS02070, MCON_RS02815, MCON_RS02835, MCON_RS02850, MCON_RS02855, MCON_RS02860, MCON_RS02920, MCON_RS04085, MCON_RS04090, MCON_RS04095, MCON_RS09420, MCON_RS09505 -> Periplasmic binding protein, and ABC transporter, permease protein, BtuC-like
MCON_RS02050, MCON_RS02055, MCON_RS02060, MCON_RS02065, MCON_RS02070, MCON_RS02815, MCON_RS02835, MCON_RS02850, MCON_RS02855, MCON_RS02860, MCON_RS02920, MCON_RS04085, MCON_RS04090, MCON_RS04095, MCON_RS09420, MCON_RS09505 -> Periplasmic binding protein, and ABC transporter, permease protein, BtuC-like
MCON_RS02050, MCON_RS02055, MCON_RS02060, MCON_RS02065, MCON_RS02070 -> Mixed, incl. Band-7 stomatin-like, and ubiE/COQ5 methyltransferase family
MCON_RS02920, MCON_RS04085, MCON_RS04090, MCON_RS04095, MCON_RS09420 -> Mixed, incl. ABC 3 transport family, and EF-Hand 1, calcium-binding site
MCON_RS01530, MCON_RS01535, MCON_RS01540, MCON_RS01545, MCON_RS01550 -> Mixed, incl. AmmeMemoRadiSam system radical SAM enzyme, and ABC 3 transport family
MCON_RS03205, MCON_RS03210, MCON_RS03215, MCON_RS03225, MCON_RS09240, MCON_RS09245 -> Periplasmic binding protein, and FecCD transport family
